A KEGG organism pathway
Organism: Sulfurimonas sp. CVO (Prokaryotes > Bacteria > Campylobacterota > Sulfurimonas)
Projected from a reference pathway through KEGG orthologs, so not all of it need apply to this organism.

Reactions:
- 2,4-Diamino-6-nitrotoluene <=> 2,4-Diamino-6-hydroxylaminotoluene (R08034, EC 1.12.99.6, 1.2.7.1). Catalysed by pyruvate ferredoxin oxidoreductase alpha subunit: CVO_00640; pyruvate ferredoxin oxidoreductase beta subunit: CVO_00645; pyruvate ferredoxin oxidoreductase delta subunit: CVO_00635; uptake hydrogenase small subunit: CVO_02790.

This pathway is Nitrotoluene degradation - Sulfurimonas sp. CVO.
KEGG pathway sulc00633
Class: Metabolism > Xenobiotics biodegradation and metabolism
